One subsystem of Gut microbiome atlas model msp_2015, a genome-scale metabolic model of unclassified Phascolarctobacterium (metagenomic species pangenome msp_2015): 6 reactions.
The model file names no subsystems; reactions are grouped by the subsystem or pathway that their identifiers have in BiGG, VMH, KEGG or MetaCyc, so a group may be only a fragment of its pathway.

1. Pyruvate:carbon-dioxide ligase (ADP-forming), EC 6.4.1.1
   ATP + Pyruvate + H2CO3 <-> ADP + Phosphate + Oxaloacetate + H+  (cytosol)

2. (S)-Malate hydro-lyase, EC 4.2.1.2
   L-Malate <-> H2O + Fumarate  (cytosol)

3. Succinate:ubiquinone oxidoreductase, EC 1.3.5.1
   Succinate + Q <-> Fumarate + QH2  (cytosol)

4. citrate hydro-lyase, EC 4.2.1.3, 4.2.1.4
   Citrate <-> H2O + cis-Aconitate  (cytosol)

5. isocitrate hydro-lyase, EC 4.2.1.3
   Isocitrate <-> H2O + cis-Aconitate  (cytosol)

6. 2-oxoglutarate:ferredoxin oxidoreductase (decarboxylating), EC 1.2.7.3
   CoA + 2-Oxoglutarate + 2 Oxidizedferredoxin -> CO2 + 2 H+ + Succinyl-CoA + 2 Reducedferredoxin  (cytosol)

Subsystem: Citrate cycle (TCA cycle)